3-deoxy-D-manno-octulosonate biosynthesis in Variibacter gotjawalensis

Class: Carbohydrate biosynthesis. Proteins placed by automatic annotation (unreviewed entries).

Sub-pathway: 3-deoxy-D-manno-octulosonate from D-ribulose 5-phosphate
Step 2 of 3: 3-deoxy-8-phosphooctulonate synthase (EC 2.5.1.55). Genes: kdsA (GJW-30_1_02844, A0A0S3PWP3)
  D-arabinose 5-phosphate + phosphoenolpyruvate + H2O = 3-deoxy-alpha-D-manno-2-octulosonate-8-phosphate + phosphate [RHEA:14053]
